Organism: Sus scrofa
Source: Rat Genome Database Pathway Ontology annotations
Evidence codes: ISO sequence orthology

Genes annotated directly: ISO from PID (26):
BCL2L1, CEBPB, CISH, CNKSR1, CSF2RB, GAB2, GRB2, HDAC1, ID1, IL3, INPP5D, JAK2, LOC102166116, OSM, PIK3CA, PIK3R1, PIM1, PRKACA, PRKACB, PTPN11, SHC1, SRP9, STAT5A, STAT5B, YWHAG,
YWHAZ

Pathway: interleukin-3 signaling pathway
Interleukin-3 signaling plays important roles in the function of hematopoietic cells.
Identifier: PW:0000968
Synonyms: Il-3 signaling pathway
Parent terms: is a interleukin-3/interleukin-5/GM-CSF mediated signaling pathway
